Organism: Aspergillus transmontanensis. Proteins placed by automatic annotation (unreviewed entries).

Sub-pathway: prephenate from chorismate
Step 1 of 1: chorismate mutase (EC 5.4.99.5). Genes: BDV41DRAFT_553243 (A0A5N6VI25)
  chorismate = prephenate [RHEA:13897]

Pathway: prephenate biosynthesis (metabolic intermediate biosynthesis) in Aspergillus transmontanensis.
